Organism: Electrophorus electricus. Proteins placed by automatic annotation (unreviewed entries).

Sub-pathway: sn-glycerol 3-phosphate from glycerol
Step 1 of 1: glycerol kinase (EC 2.7.1.30). Genes: GK3P (A0A4W4E4Z9)
  glycerol + ATP = sn-glycerol 3-phosphate + ADP + H(+) [RHEA:21644]

Not placed at a step:
Other members. Genes: GK3P (A0A4W4E4F1), GK5 (A0A4W4G9Y0)

Pathway: glycerol degradation via glycerol kinase pathway (polyol metabolism) in Electrophorus electricus.
